Pathway: Ribosome biogenesis in eukaryotes - Gadus morhua (Atlantic cod) (part 2 of 2)
KEGG pathway gmh03008
Organism: Gadus morhua (Atlantic cod) (Eukaryotes > Animals > Fishes > other Teleostei)
The steps and any description are KEGG's general ones. This genome's genes are matched to them by orthology.

[Genes]
  115544598: 5S ribosomal RNA [K01981]
  115544600: 5S ribosomal RNA [K01981]
  115544601: 5S ribosomal RNA [K01981]
  115544602: 5S ribosomal RNA [K01981]
  115544603: 5S ribosomal RNA [K01981]
  115544604: 5S ribosomal RNA [K01981]
  115544605: 5S ribosomal RNA [K01981]
  115544606: 5S ribosomal RNA [K01981]
  115544607: 5S ribosomal RNA [K01981]
  115544608: 5S ribosomal RNA [K01981]
  115544609: 5S ribosomal RNA [K01981]
  115544610: 5S ribosomal RNA [K01981]
  115544611: 5S ribosomal RNA [K01981]
  115544612: 5S ribosomal RNA [K01981]
  115544613: 5S ribosomal RNA [K01981]
  115544614: 5S ribosomal RNA [K01981]
  115544616: 5S ribosomal RNA [K01981]
  115544617: 5S ribosomal RNA [K01981]
  115544618: 5S ribosomal RNA [K01981]
  115544628: 5S ribosomal RNA [K01981]
  115544639: 5S ribosomal RNA [K01981]
  115544640: 5S ribosomal RNA [K01981]
  115544652: 5S ribosomal RNA [K01981]
  115544664: 5S ribosomal RNA [K01981]
  115544675: 5S ribosomal RNA [K01981]
  115544677: 5S ribosomal RNA [K01981]
  115544678: 5S ribosomal RNA [K01981]
  115544679: 5S ribosomal RNA [K01981]
  115544680: 5S ribosomal RNA [K01981]
  115544681: 5S ribosomal RNA [K01981]
  115544682: 5S ribosomal RNA [K01981]
  115544683: 5S ribosomal RNA [K01981]
  115544685: 5S ribosomal RNA [K01981]
  115544686: 5S ribosomal RNA [K01981]
  115544687: 5S ribosomal RNA [K01981]
  115544688: 5S ribosomal RNA [K01981]
  115544689: 5S ribosomal RNA [K01981]
  115544690: 5S ribosomal RNA [K01981]
  115544691: 5S ribosomal RNA [K01981]
  115544692: 5S ribosomal RNA [K01981]
  115544693: 5S ribosomal RNA [K01981]
  115544694: 5S ribosomal RNA [K01981]
  115544695: 5S ribosomal RNA [K01981]
  115544696: 5S ribosomal RNA [K01981]
  115544697: 5S ribosomal RNA [K01981]
  115544698: 5S ribosomal RNA [K01981]
  115544699: 5S ribosomal RNA [K01981]
  115544701: 5S ribosomal RNA [K01981]
  115544702: 5S ribosomal RNA [K01981]
  115544703: 5S ribosomal RNA [K01981]
  115544704: 5S ribosomal RNA [K01981]
  115544705: 5S ribosomal RNA [K01981]
  115544706: 5S ribosomal RNA [K01981]
  115544707: 5S ribosomal RNA [K01981]
  115544708: 5S ribosomal RNA [K01981]
  115544709: 5S ribosomal RNA [K01981]
  115544710: 5S ribosomal RNA [K01981]
  115544711: 5S ribosomal RNA [K01981]
  115544712: 5S ribosomal RNA [K01981]
  115544713: 5S ribosomal RNA [K01981]
  115544714: 5S ribosomal RNA [K01981]
  115544715: 5S ribosomal RNA [K01981]
  115544716: 5S ribosomal RNA [K01981]
  115544717: 5S ribosomal RNA [K01981]
  115546186: 5S ribosomal RNA [K01981]
  115548014: 5S ribosomal RNA [K01981]
  115548020: 5S ribosomal RNA [K01981]
  115548032: 5S ribosomal RNA [K01981]
  115548045: 5S ribosomal RNA [K01981]
  115548056: 5S ribosomal RNA [K01981]
  115548066: 5S ribosomal RNA [K01981]
  115548067: 5S ribosomal RNA [K01981]
  115548068: 5S ribosomal RNA [K01981]
  115548069: 5S ribosomal RNA [K01981]
  115548070: 5S ribosomal RNA [K01981]
  115548072: 5S ribosomal RNA [K01981]
  115548081: 5S ribosomal RNA [K01981]
  115548085: 5S ribosomal RNA [K01981]
  115548096: 5S ribosomal RNA [K01981]
  115549687: 5S ribosomal RNA [K01981]
  115549693: 5S ribosomal RNA [K01981]
  115549699: 5S ribosomal RNA [K01981]
  115549709: 5S ribosomal RNA [K01981]
  115549714: 5S ribosomal RNA [K01981]
  115549715: 5S ribosomal RNA [K01981]
  115549716: 5S ribosomal RNA [K01981]
  115549717: 5S ribosomal RNA [K01981]
  115549718: 5S ribosomal RNA [K01981]
  115549719: 5S ribosomal RNA [K01981]
  115549720: 5S ribosomal RNA [K01981]
  115549721: 5S ribosomal RNA [K01981]
  115549722: 5S ribosomal RNA [K01981]
  115549723: 5S ribosomal RNA [K01981]
  115549724: 5S ribosomal RNA [K01981]
  115549725: 5S ribosomal RNA [K01981]
  115549726: 5S ribosomal RNA [K01981]
  115549727: 5S ribosomal RNA [K01981]
  115549728: 5S ribosomal RNA [K01981]
  115549729: 5S ribosomal RNA [K01981]
  115549731: 5S ribosomal RNA [K01981]
  115549732: 5S ribosomal RNA [K01981]
  115549733: 5S ribosomal RNA [K01981]
  115549734: 5S ribosomal RNA [K01981]
  115549735: 5S ribosomal RNA [K01981]
  115549736: 5S ribosomal RNA [K01981]
  115549737: 5S ribosomal RNA [K01981]
  115549738: 5S ribosomal RNA [K01981]
  115549739: 5S ribosomal RNA [K01981]
  115549740: 5S ribosomal RNA [K01981]
  115549741: 5S ribosomal RNA [K01981]
  115549742: 5S ribosomal RNA [K01981]
  115549743: 5S ribosomal RNA [K01981]
  115549744: 5S ribosomal RNA [K01981]
  115549745: 5S ribosomal RNA [K01981]
  115549747: 5S ribosomal RNA [K01981]
  115549748: 5S ribosomal RNA [K01981]
  115549749: 5S ribosomal RNA [K01981]
  115549750: 5S ribosomal RNA [K01981]
  115549751: 5S ribosomal RNA [K01981]
  115549752: 5S ribosomal RNA [K01981]
  115549753: 5S ribosomal RNA [K01981]
  115549754: 5S ribosomal RNA [K01981]
  115549755: 5S ribosomal RNA [K01981]
  115549756: 5S ribosomal RNA [K01981]
  115549757: 5S ribosomal RNA [K01981]
  115549758: 5S ribosomal RNA [K01981]
  115549759: 5S ribosomal RNA [K01981]
  115551541: 5S ribosomal RNA [K01981]
  115551542: 5S ribosomal RNA [K01981]
  115551543: 5S ribosomal RNA [K01981]
  115551544: 5S ribosomal RNA [K01981]
  115551545: 5S ribosomal RNA [K01981]
  115551546: 5S ribosomal RNA [K01981]
  115551547: 5S ribosomal RNA [K01981]
  115551548: 5S ribosomal RNA [K01981]
  115551550: 5S ribosomal RNA [K01981]
  115551551: 5S ribosomal RNA [K01981]
  115551552: 5S ribosomal RNA [K01981]
  115551553: 5S ribosomal RNA [K01981]
  115551554: 5S ribosomal RNA [K01981]
  115551555: 5S ribosomal RNA [K01981]
  115551556: 5S ribosomal RNA [K01981]
  115551557: 5S ribosomal RNA [K01981]
  115551558: 5S ribosomal RNA [K01981]
  115551559: 5S ribosomal RNA [K01981]
  115551560: 5S ribosomal RNA [K01981]
  115551561: 5S ribosomal RNA [K01981]
  115551562: 5S ribosomal RNA [K01981]
  115551563: 5S ribosomal RNA [K01981]
  115551564: 5S ribosomal RNA [K01981]
  115551566: 5S ribosomal RNA [K01981]
  115551567: 5S ribosomal RNA [K01981]
  115551568: 5S ribosomal RNA [K01981]
  115551569: 5S ribosomal RNA [K01981]
  115551570: 5S ribosomal RNA [K01981]
  115551571: 5S ribosomal RNA [K01981]
  115551572: 5S ribosomal RNA [K01981]
  115551573: 5S ribosomal RNA [K01981]
  115551574: 5S ribosomal RNA [K01981]
  115551575: 5S ribosomal RNA [K01981]
  115551576: 5S ribosomal RNA [K01981]
  115551577: 5S ribosomal RNA [K01981]
  115551578: 5S ribosomal RNA [K01981]
  115551579: 5S ribosomal RNA [K01981]
  115551580: 5S ribosomal RNA [K01981]
  115551582: 5S ribosomal RNA [K01981]
  115551583: 5S ribosomal RNA [K01981]
  115551584: 5S ribosomal RNA [K01981]
  115551585: 5S ribosomal RNA [K01981]
  115551586: 5S ribosomal RNA [K01981]
  115551587: 5S ribosomal RNA [K01981]
  115551588: 5S ribosomal RNA [K01981]
  115551589: 5S ribosomal RNA [K01981]
  115551590: 5S ribosomal RNA [K01981]
  115551591: 5S ribosomal RNA [K01981]
  115551592: 5S ribosomal RNA [K01981]
  115551593: 5S ribosomal RNA [K01981]
  115551594: 5S ribosomal RNA [K01981]
  115551595: 5S ribosomal RNA [K01981]
  115551596: 5S ribosomal RNA [K01981]
  115551598: 5S ribosomal RNA [K01981]
  115551599: 5S ribosomal RNA [K01981]
  115551600: 5S ribosomal RNA [K01981]
  115551601: 5S ribosomal RNA [K01981]
  115551602: 5S ribosomal RNA [K01981]
  115551606: 5S ribosomal RNA [K01981]
  115551611: 5S ribosomal RNA [K01981]
  115551612: 5S ribosomal RNA [K01981]
  115551624: 5S ribosomal RNA [K01981]
  115551636: 5S ribosomal RNA [K01981]
  115551642: 5S ribosomal RNA [K01981]
  115551648: 5S ribosomal RNA [K01981]
  115551660: 5S ribosomal RNA [K01981]
  115551671: 5S ribosomal RNA [K01981]
  115551683: 5S ribosomal RNA [K01981]
  115551695: 5S ribosomal RNA [K01981]
  115551705: 5S ribosomal RNA [K01981]
  115551706: 5S ribosomal RNA [K01981]
  115551707: 5S ribosomal RNA [K01981]
  115551708: 5S ribosomal RNA [K01981]
  115551709: 5S ribosomal RNA [K01981]
  115551710: 5S ribosomal RNA [K01981]
  115551711: 5S ribosomal RNA [K01981]
  115551712: 5S ribosomal RNA [K01981]
  115551713: 5S ribosomal RNA [K01981]
  115551715: 5S ribosomal RNA [K01981]
  115551716: 5S ribosomal RNA [K01981]
  115551717: 5S ribosomal RNA [K01981]
  115551718: 5S ribosomal RNA [K01981]
  115551719: 5S ribosomal RNA [K01981]
  115551720: 5S ribosomal RNA [K01981]
  115551721: 5S ribosomal RNA [K01981]
  115551722: 5S ribosomal RNA [K01981]
  115551723: 5S ribosomal RNA [K01981]
  115551724: 5S ribosomal RNA [K01981]
  115551726: 5S ribosomal RNA [K01981]
  115551727: 5S ribosomal RNA [K01981]
  115551728: 5S ribosomal RNA [K01981]
  115551729: 5S ribosomal RNA [K01981]
  115551730: 5S ribosomal RNA [K01981]
  115551731: 5S ribosomal RNA [K01981]
  115551732: 5S ribosomal RNA [K01981]
  115551733: 5S ribosomal RNA [K01981]
  115551734: 5S ribosomal RNA [K01981]
  115551735: 5S ribosomal RNA [K01981]
  115551736: 5S ribosomal RNA [K01981]
  115551737: 5S ribosomal RNA [K01981]
  115551738: 5S ribosomal RNA [K01981]
  115551739: 5S ribosomal RNA [K01981]
  115552927: 5S ribosomal RNA [K01981]
  115553731: 5S ribosomal RNA [K01981]
  115553776: 5S ribosomal RNA [K01981]
  115554798: 5S ribosomal RNA [K01981]
  115554804: 5S ribosomal RNA [K01981]
  115554817: 5S ribosomal RNA [K01981]
  115554829: 5S ribosomal RNA [K01981]
  115554841: 5S ribosomal RNA [K01981]
  115554853: 5S ribosomal RNA [K01981]
  115554865: 5S ribosomal RNA [K01981]
  115554878: 5S ribosomal RNA [K01981]
  115554890: 5S ribosomal RNA [K01981]
  115554902: 5S ribosomal RNA [K01981]
  115554914: 5S ribosomal RNA [K01981]
  115554919: 5S ribosomal RNA [K01981]
  115554920: 5S ribosomal RNA [K01981]
  115554921: 5S ribosomal RNA [K01981]
  115554922: 5S ribosomal RNA [K01981]
  115554923: 5S ribosomal RNA [K01981]
  115554924: 5S ribosomal RNA [K01981]
  115554925: 5S ribosomal RNA [K01981]
  115554926: 5S ribosomal RNA [K01981]
  115554928: 5S ribosomal RNA [K01981]
  115554931: 5S ribosomal RNA [K01981]
  115554940: 5S ribosomal RNA [K01981]
  115554952: 5S ribosomal RNA [K01981]
  115556386: 5S ribosomal RNA [K01981]
  115556387: 5S ribosomal RNA [K01981]
  115556388: 5S ribosomal RNA [K01981]
  115556389: 5S ribosomal RNA [K01981]
  115556390: 5S ribosomal RNA [K01981]
  115556391: 5S ribosomal RNA [K01981]
  115556393: 5S ribosomal RNA [K01981]
  115556394: 5S ribosomal RNA [K01981]
  115556395: 5S ribosomal RNA [K01981]
  115556396: 5S ribosomal RNA [K01981]
  115556397: 5S ribosomal RNA [K01981]
  115556398: 5S ribosomal RNA [K01981]
  115556399: 5S ribosomal RNA [K01981]
  115556400: 5S ribosomal RNA [K01981]
  115556401: 5S ribosomal RNA [K01981]
  115556402: 5S ribosomal RNA [K01981]
  115556404: 5S ribosomal RNA [K01981]
  115556405: 5S ribosomal RNA [K01981]
  115556406: 5S ribosomal RNA [K01981]
  115556407: 5S ribosomal RNA [K01981]
  115556408: 5S ribosomal RNA [K01981]
  115556409: 5S ribosomal RNA [K01981]
  115556410: 5S ribosomal RNA [K01981]
  115556411: 5S ribosomal RNA [K01981]
  115556412: 5S ribosomal RNA [K01981]
  115556413: 5S ribosomal RNA [K01981]
  115556415: 5S ribosomal RNA [K01981]
  115556416: 5S ribosomal RNA [K01981]
  115556417: 5S ribosomal RNA [K01981]
  115556418: 5S ribosomal RNA [K01981]
  115556419: 5S ribosomal RNA [K01981]
  115556420: 5S ribosomal RNA [K01981]
  115556421: 5S ribosomal RNA [K01981]
  115556422: 5S ribosomal RNA [K01981]
  115556427: 5S ribosomal RNA [K01981]
  115556434: 5S ribosomal RNA [K01981]
  115556446: 5S ribosomal RNA [K01981]
  115556459: 5S ribosomal RNA [K01981]
  115556460: 5S ribosomal RNA [K01981]
  115556461: 5S ribosomal RNA [K01981]
  115556462: 5S ribosomal RNA [K01981]
  115556463: 5S ribosomal RNA [K01981]
  115556464: 5S ribosomal RNA [K01981]
  115556465: 5S ribosomal RNA [K01981]
  115556466: 5S ribosomal RNA [K01981]
  115556467: 5S ribosomal RNA [K01981]
  115556468: 5S ribosomal RNA [K01981]
  115556470: 5S ribosomal RNA [K01981]
  115556471: 5S ribosomal RNA [K01981]
  115556472: 5S ribosomal RNA [K01981]
  115556473: 5S ribosomal RNA [K01981]
  115556474: 5S ribosomal RNA [K01981]
  115556475: 5S ribosomal RNA [K01981]
  115556476: 5S ribosomal RNA [K01981]
  115556477: 5S ribosomal RNA [K01981]
  115556478: 5S ribosomal RNA [K01981]
  115556479: 5S ribosomal RNA [K01981]
  115556481: 5S ribosomal RNA [K01981]
  115556482: 5S ribosomal RNA [K01981]
  115556483: 5S ribosomal RNA [K01981]
  115556484: 5S ribosomal RNA [K01981]
  115556485: 5S ribosomal RNA [K01981]
  115556486: 5S ribosomal RNA [K01981]
  115556487: 5S ribosomal RNA [K01981]
  115556488: 5S ribosomal RNA [K01981]
  115556489: 5S ribosomal RNA [K01981]
  115556490: 5S ribosomal RNA [K01981]
  115556492: 5S ribosomal RNA [K01981]
  115556493: 5S ribosomal RNA [K01981]
  115556494: 5S ribosomal RNA [K01981]
  115556495: 5S ribosomal RNA [K01981]
  115556496: 5S ribosomal RNA [K01981]
  115556497: 5S ribosomal RNA [K01981]
  115556498: 5S ribosomal RNA [K01981]
  115556499: 5S ribosomal RNA [K01981]
  115556500: 5S ribosomal RNA [K01981]
  115556501: 5S ribosomal RNA [K01981]
  115556503: 5S ribosomal RNA [K01981]
  115556504: 5S ribosomal RNA [K01981]
  115556505: 5S ribosomal RNA [K01981]
  115557890: 5S ribosomal RNA [K01981]
  115557891: 5S ribosomal RNA [K01981]
  115557892: 5S ribosomal RNA [K01981]
  115557893: 5S ribosomal RNA [K01981]
  115557897: 5S ribosomal RNA [K01981]
  115557902: 5S ribosomal RNA [K01981]
  115557914: 5S ribosomal RNA [K01981]
  115557917: 5S ribosomal RNA [K01981]
  115559331: 5S ribosomal RNA [K01981]
  115559332: 5S ribosomal RNA [K01981]
  115559333: 5S ribosomal RNA [K01981]
  115559334: 5S ribosomal RNA [K01981]
  115559335: 5S ribosomal RNA [K01981]
  115559336: 5S ribosomal RNA [K01981]
  115559337: 5S ribosomal RNA [K01981]
  115559338: 5S ribosomal RNA [K01981]
  115559339: 5S ribosomal RNA [K01981]
  115559340: 5S ribosomal RNA [K01981]
  115559341: 5S ribosomal RNA [K01981]
  115559342: 5S ribosomal RNA [K01981]
  115559343: 5S ribosomal RNA [K01981]
  115559344: 5S ribosomal RNA [K01981]
  115559345: 5S ribosomal RNA [K01981]
  115559346: 5S ribosomal RNA [K01981]
  115559347: 5S ribosomal RNA [K01981]
  115559348: 5S ribosomal RNA [K01981]
  115559349: 5S ribosomal RNA [K01981]
  115559350: 5S ribosomal RNA [K01981]
  115559351: 5S ribosomal RNA [K01981]
  115559352: 5S ribosomal RNA [K01981]
  115559353: 5S ribosomal RNA [K01981]
  115559354: 5S ribosomal RNA [K01981]
  115559355: 5S ribosomal RNA [K01981]
  115559356: 5S ribosomal RNA [K01981]
  115559357: 5S ribosomal RNA [K01981]
  115559358: 5S ribosomal RNA [K01981]
  115559359: 5S ribosomal RNA [K01981]
  115559360: 5S ribosomal RNA [K01981]
  115559361: 5S ribosomal RNA [K01981]
  115559362: 5S ribosomal RNA [K01981]
  115559363: 5S ribosomal RNA [K01981]
  115559364: 5S ribosomal RNA [K01981]
  115559365: 5S ribosomal RNA [K01981]
  115559371: 5S ribosomal RNA [K01981]
  115559374: 5S ribosomal RNA [K01981]
  115559385: 5S ribosomal RNA [K01981]
  115559386: 5S ribosomal RNA [K01981]
  115559387: 5S ribosomal RNA [K01981]
  115559388: 5S ribosomal RNA [K01981]
  115559389: 5S ribosomal RNA [K01981]
  115559390: 5S ribosomal RNA [K01981]
  115559391: 5S ribosomal RNA [K01981]
  115559393: 5S ribosomal RNA [K01981]
  115559394: 5S ribosomal RNA [K01981]
  115559395: 5S ribosomal RNA [K01981]
  115559396: 5S ribosomal RNA [K01981]
  115559397: 5S ribosomal RNA [K01981]
  115559398: 5S ribosomal RNA [K01981]
  115559399: 5S ribosomal RNA [K01981]
  115559400: 5S ribosomal RNA [K01981]
  115559401: 5S ribosomal RNA [K01981]
  115559402: 5S ribosomal RNA [K01981]
  115559403: 5S ribosomal RNA [K01981]
  115559404: 5S ribosomal RNA [K01981]
  115559405: 5S ribosomal RNA [K01981]
  115559406: 5S ribosomal RNA [K01981]
  115559407: 5S ribosomal RNA [K01981]
  115559409: 5S ribosomal RNA [K01981]
  115559410: 5S ribosomal RNA [K01981]
  115559411: 5S ribosomal RNA [K01981]
  115559412: 5S ribosomal RNA [K01981]
  115559413: 5S ribosomal RNA [K01981]
  115559414: 5S ribosomal RNA [K01981]
  115559415: 5S ribosomal RNA [K01981]
  115559416: 5S ribosomal RNA [K01981]
  115559417: 5S ribosomal RNA [K01981]
  115559418: 5S ribosomal RNA [K01981]
  115559419: 5S ribosomal RNA [K01981]
  115559420: 5S ribosomal RNA [K01981]
  115559421: 5S ribosomal RNA [K01981]
  115559422: 5S ribosomal RNA [K01981]
  115559423: 5S ribosomal RNA [K01981]
  115559424: 5S ribosomal RNA [K01981]
  115559425: 5S ribosomal RNA [K01981]
  115559426: 5S ribosomal RNA [K01981]
  115559427: 5S ribosomal RNA [K01981]
  115559428: 5S ribosomal RNA [K01981]
  115559429: 5S ribosomal RNA [K01981]
  115559430: 5S ribosomal RNA [K01981]
  115560519: 5S ribosomal RNA [K01981]
  115560529: 5S ribosomal RNA [K01981]
  115560534: 5S ribosomal RNA [K01981]
  115560545: 5S ribosomal RNA [K01981]
  115539144: 5.8S ribosomal RNA [K01986]
  115539145: 5.8S ribosomal RNA [K01986]
  115557898: 5.8S ribosomal RNA [K01986]
  115542434: casein kinase II subunit alpha isoform X1 [K03097; EC 2.7.11.1]
  csnk2b (115535910): casein kinase II subunit beta [K03115]
  eif6 (115556589): translation initiation factor 6 [K03264]
  pop5 (115545472): ribonuclease P/MRP protein subunit POP5 [K03537; EC 3.1.26.5]
  pop4 (115558895): ribonuclease P protein subunit POP4 [K03538; EC 3.1.26.5]
  rpp30 (115530639): ribonuclease P/MRP protein subunit RPP1 [K03539; EC 3.1.26.5]
  drosha (115537034): (RefSeq) ribonuclease 3 [K03685; EC 3.1.26.3]
  gtpbp4 (115548644): nucleolar GTP-binding protein [K06943]
  riok1 (115549371): RIO kinase 1 [K07178; EC 2.7.11.1]
  riok2 (115554172): RIO kinase 2 [K07179; EC 2.7.11.1]
  nmd3 (115560683): 60S ribosomal export protein NMD3 [K07562]
  ran (115552593): (RefSeq) GTP-binding nuclear protein Ran isoform X1 [K07936]
  rcl1 (115542021): RNA 3'-terminal phosphate cyclase-like protein [K11108]
  gar1 (115552328): H/ACA ribonucleoprotein complex subunit 1 [K11128]
  nhp2 (115547536): H/ACA ribonucleoprotein complex subunit 2 [K11129]
  nop10 (115529234): H/ACA ribonucleoprotein complex subunit 3 [K11130]
  dkc1 (115544399): H/ACA ribonucleoprotein complex subunit 4 [K11131; EC 5.4.99.-]
  nob1 (115559099): RNA-binding protein NOB1 [K11883]
  xrn1 (115548581): (RefSeq) 5'-3' exoribonuclease 1 isoform X1 [K12618; EC 3.1.13.-]
  xrn2 (115534263): (RefSeq) 5'-3' exoribonuclease 2 isoform X1 [K12619; EC 3.1.13.-]
  snu13b (115530821): U4/U6 small nuclear ribonucleoprotein SNU13 [K12845]
  rexo2 (115547841): (RefSeq) oligoribonuclease, mitochondrial [K13288; EC 3.1.-.-]
  nxf1a (115552821): (RefSeq) nuclear RNA export factor 1 isoform X1 [K14284]
  nxt2 (115552035): (RefSeq) NTF2-related export protein 2 isoform X1 [K14285]
  xpo1a (115540663): exportin-1-like [K14290]
  xpo1b (115560473): exportin-1 isoform X1 [K14290]
  115539418: small nucleolar RNA U3 [K14483]
  115539419: small nucleolar RNA U3 [K14483]
  115539420: small nucleolar RNA U3 [K14483]
  115539421: small nucleolar RNA U3 [K14483]
  115539422: small nucleolar RNA U3 [K14483]
  115539424: small nucleolar RNA U3 [K14483]
  115539425: small nucleolar RNA U3 [K14483]
  115539426: small nucleolar RNA U3 [K14483]
  115539427: small nucleolar RNA U3 [K14483]
  115539428: small nucleolar RNA U3 [K14483]
  115539429: small nucleolar RNA U3 [K14483]
  115539430: small nucleolar RNA U3 [K14483]
  115539431: small nucleolar RNA U3 [K14483]
  115539432: small nucleolar RNA U3 [K14483]
  115539433: small nucleolar RNA U3 [K14483]
  115539435: small nucleolar RNA U3 [K14483]
  115539436: small nucleolar RNA U3 [K14483]
  115539437: small nucleolar RNA U3 [K14483]
  115539438: small nucleolar RNA U3 [K14483]
  115539439: small nucleolar RNA U3 [K14483]
  115539440: small nucleolar RNA U3 [K14483]
  115539441: small nucleolar RNA U3 [K14483]
  115539442: small nucleolar RNA U3 [K14483]
  115539445: small nucleolar RNA U3 [K14483]
  115539446: small nucleolar RNA U3 [K14483]
  115539447: small nucleolar RNA U3 [K14483]
  115539448: small nucleolar RNA U3 [K14483]
  115539449: small nucleolar RNA U3 [K14483]
  115539450: small nucleolar RNA U3 [K14483]
  115539451: small nucleolar RNA U3 [K14483]
  115539452: small nucleolar RNA U3 [K14483]
  115539453: small nucleolar RNA U3 [K14483]
  115539454: small nucleolar RNA U3 [K14483]
  115539455: small nucleolar RNA U3 [K14483]
  115539456: small nucleolar RNA U3 [K14483]
  115539457: small nucleolar RNA U3 [K14483]
  115539458: small nucleolar RNA U3 [K14483]
  115539459: small nucleolar RNA U3 [K14483]
  115539461: small nucleolar RNA U3 [K14483]
  115539463: small nucleolar RNA U3 [K14483]
  115539464: small nucleolar RNA U3 [K14483]
  115539470: small nucleolar RNA U3 [K14483]
  115539482: small nucleolar RNA U3 [K14483]
  115539492: small nucleolar RNA U3 [K14483]
  115539495: small nucleolar RNA U3 [K14483]
  115539496: small nucleolar RNA U3 [K14483]
  115539498: small nucleolar RNA U3 [K14483]
  115539500: small nucleolar RNA U3 [K14483]
  115539501: small nucleolar RNA U3 [K14483]
  115539502: small nucleolar RNA U3 [K14483]
  115539504: small nucleolar RNA U3 [K14483]
  115539505: small nucleolar RNA U3 [K14483]
  115539506: small nucleolar RNA U3 [K14483]
  115539507: small nucleolar RNA U3 [K14483]
  115539508: small nucleolar RNA U3 [K14483]
  115539509: small nucleolar RNA U3 [K14483]
  115539510: small nucleolar RNA U3 [K14483]
  115539512: small nucleolar RNA U3 [K14483]
  115539513: small nucleolar RNA U3 [K14483]
  115539514: small nucleolar RNA U3 [K14483]
  115539515: small nucleolar RNA U3 [K14483]
  115539516: small nucleolar RNA U3 [K14483]
  115539517: small nucleolar RNA U3 [K14483]
  115539518: small nucleolar RNA U3 [K14483]
  115539520: small nucleolar RNA U3 [K14483]
  115539521: small nucleolar RNA U3 [K14483]
  115539522: small nucleolar RNA U3 [K14483]
  115539524: small nucleolar RNA U3 [K14483]
  115539525: small nucleolar RNA U3 [K14483]
  115539526: small nucleolar RNA U3 [K14483]
  115539527: small nucleolar RNA U3 [K14483]
  115539528: small nucleolar RNA U3 [K14483]
  115539529: small nucleolar RNA U3 [K14483]
  115539530: small nucleolar RNA U3 [K14483]
  115539531: small nucleolar RNA U3 [K14483]
  115539532: small nucleolar RNA U3 [K14483]
  115539533: small nucleolar RNA U3 [K14483]
  115539535: small nucleolar RNA U3 [K14483]
  115539536: small nucleolar RNA U3 [K14483]
  115539537: small nucleolar RNA U3 [K14483]
  115539538: small nucleolar RNA U3 [K14483]
  115539539: small nucleolar RNA U3 [K14483]
  115541139: small nucleolar RNA U3 [K14483]
  115541140: small nucleolar RNA U3 [K14483]
  115541141: small nucleolar RNA U3 [K14483]
  115541142: small nucleolar RNA U3 [K14483]
  115541160: small nucleolar RNA U3 [K14483]
  115541166: small nucleolar RNA U3 [K14483]
  115541167: small nucleolar RNA U3 [K14483]
  115560550: small nucleolar RNA U3 [K14483]
  nat10 (115550475): N-acetyltransferase 10 [K14521; EC 2.3.1.-]
  pop7 (115529349): ribonuclease P/MRP protein subunit RPP20 [K14527; EC 3.1.26.5]
  rpp40 (115549377): ribonucleases P/MRP protein subunit RPP40 [K14530; EC 3.1.26.5]
  efl1 (115558641): ribosome assembly protein 1 [K14536; EC 3.6.5.-]
  gnl2 (115545149): nuclear GTP-binding protein [K14537]
  gnl3 (115541387): nuclear GTP-binding protein [K14538]
  gnl3l (115556567): nuclear GTP-binding protein [K14538]
  lsg1 (115555997): large subunit GTPase 1 [K14539; EC 3.6.1.-]
  nol6 (115545304): U3 small nucleolar RNA-associated protein 22 [K14544]
  rrp7a (115559706): ribosomal RNA-processing protein 7 [K14545]
  wdr43 (115543900): U3 small nucleolar RNA-associated protein 5 [K14546]
  utp4 (115550696): U3 small nucleolar RNA-associated protein 4 [K14548]
  utp15 (115553486): U3 small nucleolar RNA-associated protein 15 [K14549]
  heatr1 (115531353): U3 small nucleolar RNA-associated protein 10 [K14550]
  wdr75 (115533222): NET1-associated nuclear protein 1 (U3 small nucleolar RNA-associated protein 17) [K14552]
  utp18 (115533320): U3 small nucleolar RNA-associated protein 18 [K14553]
  wdr36 (115531880): U3 small nucleolar RNA-associated protein 21 [K14554]
  tbl3 (115557532): U3 small nucleolar RNA-associated protein 13 [K14555]
  wdr3 (115532906): U3 small nucleolar RNA-associated protein 12 [K14556]
  utp6 (115539923): U3 small nucleolar RNA-associated protein 6 [K14557]
  pwp2h (115541581): periodic tryptophan protein 2 [K14558]
  mphosph10 (115558672): U3 small nucleolar RNA-associated protein MPP10 [K14559]
  imp3 (115549639): U3 small nucleolar ribonucleoprotein protein IMP3 [K14560]
  imp4 (115554532): U3 small nucleolar ribonucleoprotein protein IMP4 [K14561]
  fbl (115554190): rRNA 2'-O-methyltransferase fibrillarin [K14563; EC 2.1.1.-]
  nop56 (115556832): nucleolar protein 56 [K14564]
  nop58 (115541825): nucleolar protein 58 [K14565]
  fcf1 (115539046): U3 small nucleolar RNA-associated protein 24 [K14566]
  si:dkey-251i10.3 (115533377): U3 small nucleolar RNA-associated protein 14 [K14567]
  bms1 (115531226): ribosome biogenesis protein BMS1 [K14569]
  rexo5 (115539876): RNA exonuclease [K14570; EC 3.1.-.-]
  rexo1 (115556200): RNA exonuclease [K14570; EC 3.1.-.-]
  115556782: RNA exonuclease [K14570; EC 3.1.-.-]
  si:ch211-195b21.5 (115560501): ribosome biogenesis ATPase [K14571]
  mdn1 (115534051): midasin [K14572]
  rbm28 (115550444): nucleolar protein 4 [K14573]
  sbds (115560811): ribosome maturation protein SDO1 [K14574]
  115552750: ATPase family gene 2 protein homolog A [K14575]
  ak6 (115545235): adenylate kinase [K18532; EC 2.7.4.3]
